citreoisocoumarin and bikisocoumarin biosynthesis in Penicillium freii
Subsystem of Pfreii (Penicillium-GEMs), a genome-scale metabolic model of Penicillium freii. It holds 4 reactions and 1 gene.
The model file names no subsystems; reactions are grouped by the subsystem or pathway that their identifiers have in BiGG, VMH, KEGG or MetaCyc, so a group may be only a fragment of its pathway.

reaction | equation | compartment | EC | gene rule | PMID
no name ENZRXN-24102 | nonadecane-2,4,6,8,10,12,14,16,18-nononyl-[acp] → 2-[4-(2,4-dihydroxy-6-methylphenyl)-2,4-dioxobutyl]-4,6-dihydroxybenzoyl-[acp] + 2 H2O | several | - | unknown gene | -
no name ENZRXN-24103 | 2-[4-(2,4-dihydroxy-6-methylphenyl)-2,4-dioxobutyl]-4,6-dihydroxybenzoyl-[acp] → bikisocoumarin + a holo-[acyl-carrier protein] | several | - | unknown gene | -
no name ENZRXN-24098 | 3,5,7,9,11,13-hexaoxotetradecanoyl-[acp] → 2,4-dihydroxy 6-(2,4,6-trioxoheptyl)benzoyl-[acp] + H2O | several | - | KUM66424.1 | -
no name ENZRXN-24099 | NAD(P)H + 2,4-dihydroxy 6-(2,4,6-trioxoheptyl)benzoyl-[acp] + H+ (PROTON_CCO-CYTOSOL) → NAD(P)+ + a holo-[acyl-carrier protein] + citreoisocoumarin | several | - | KUM66424.1 | -